Protoporphyrin-IX biosynthesis in Buteo japonicus

Class: Porphyrin-containing compound metabolism. Proteins placed by automatic annotation (unreviewed entries).

Sub-pathway: 5-aminolevulinate from glycine
Step 1 of 1: 5-aminolevulinate synthase (EC 2.3.1.37). Genes: ENSBJAG00000002587.1 (A0A8B9ZC83)
  succinyl-CoA + glycine + H(+) = 5-aminolevulinate + CO2 + CoA [RHEA:12921]

Sub-pathway: coproporphyrinogen-III from 5-aminolevulinate
Step 1 of 4: porphobilinogen synthase (EC 4.2.1.24). Genes: ENSBJAG00000014731.1 (A0A8C0BX76)
  2 5-aminolevulinate = porphobilinogen + 2 H2O + H(+) [RHEA:24064]
Step 2 of 4: hydroxymethylbilane synthase (EC 2.5.1.61). Genes: ENSBJAG00000009660.1 (A0A8C0BBJ4)
  4 porphobilinogen + H2O = hydroxymethylbilane + 4 NH4(+) [RHEA:13185]
Step 3 of 4: uroporphyrinogen-III synthase (EC 4.2.1.75). Genes: ENSBJAG00000012609.1 (A0A8C0HPJ8)
  hydroxymethylbilane = uroporphyrinogen III + H2O [RHEA:18965]
Step 4 of 4: uroporphyrinogen decarboxylase (EC 4.1.1.37). Genes: ENSBJAG00000005190.1 (A0A8C0AUD9)
  uroporphyrinogen III + 4 H(+) = coproporphyrinogen III + 4 CO2 [RHEA:19865]
  uroporphyrinogen I + 4 H(+) = coproporphyrinogen I + 4 CO2 [RHEA:31239]

Sub-pathway: protoporphyrinogen-IX from coproporphyrinogen-III (O2 route)
Step 1 of 1: coproporphyrinogen oxidase (EC 1.3.3.3). Genes: ENSBJAG00000000836.1 (A0A8B9Z2N9)
  coproporphyrinogen III + O2 + 2 H(+) = protoporphyrinogen IX + 2 CO2 + 2 H2O [RHEA:18257]
